L-arginine biosynthesis in Xiphophorus maculatus

Class: Amino-acid biosynthesis. Proteins placed by automatic annotation (unreviewed entries).

Sub-pathway: L-arginine from L-ornithine and carbamoyl phosphate
Step 2 of 3: argininosuccinate synthase (EC 6.3.4.5). Genes: ENSXMAG00000005558.2 (M3ZTP6)
  L-citrulline + L-aspartate + ATP = 2-(N(omega)-L-arginino)succinate + AMP + diphosphate + H(+) [RHEA:10932]
